Pathway: beta-Lactam resistance - Xanthomonas arboricola
KEGG pathway xar01501
Organism: Xanthomonas arboricola (Prokaryotes > Bacteria > other Gammaproteobacteria > Xanthomonas)
Projected from a reference pathway through KEGG orthologs, so not all of it need apply to this organism.
Class: Human Diseases > Drug resistance: antimicrobial

Interactions and regulation (reference wiring, genes placed by orthology)
UDPMurNAc(oyl-L-Ala-D-gamma-Glu-L-Lys-D-Ala-D-Ala) inhibits XB05_10520 [ampR].
XB05_10520 [ampR] represses expression of XB05_09960 [ampC].
XB05_01630 [nagZ] indirectly inhibits XB05_11390 [blaI].
XB05_11390 [blaI] represses expression of XB05_10515 [penP].
XB05_09960 [ampC] inhibits beta-Lactam antibiotics.
beta-Lactam antibiotics inhibits XB05_11535 [mrcA], XB05_20485 [mrdA], XB05_20815 [ftsI] and the complex of XB05_11200 [acrB]/XB05_07425 [acrB]/XB05_09035 [acrB] + XB05_11205 [acrA]/XB05_09040 [acrA]/XB05_07420 [acrA] + XB05_11960 [tolC]/XB05_09030 [oprM].
beta-Lactam antibiotics indirectly activates XB05_14460 [ampG]/XB05_02595 [ampG].
beta-Lactam antibiotics activates XB05_11385 [blaR1]/XB05_16925 [blaR1].
XB05_11385 [blaR1]/XB05_16925 [blaR1] inhibits XB05_11390 [blaI].
XB05_14460 [ampG]/XB05_02595 [ampG] indirectly activates XB05_01630 [nagZ].
XB05_01630 [nagZ] indirectly inhibits XB05_10520 [ampR].
XB05_10515 [penP] inhibits beta-Lactam antibiotics.

Genes
XB05_14460: beta-lactamase [K08218]
XB05_02595: ABC transporter permease [K08218]
XB05_01630: beta-hexosaminidase [K01207; EC 3.2.1.52]
XB05_10520: LysR family transcriptional regulator [K17850]
XB05_09960: beta-lactamase [K01467; EC 3.5.2.6]
XB05_11385: energy transducer TonB [K02172]
XB05_16925: ankyrin [K02172]
XB05_11390: beta-lactamase [K02171]
XB05_10515: beta-lactamase [K17836; EC 3.5.2.6]
XB05_11205: RND transporter [K03585]
XB05_09040: hemolysin D [K03585]
XB05_07420: GntR family transcriptional regulator [K03585]
XB05_11200: multidrug transporter AcrB [K18138]
XB05_07425: multidrug transporter [K18138]
XB05_09035: multidrug transporter [K18138]
XB05_09030: multidrug transporter [K18139]
XB05_11960: membrane protein [K12340]
XB05_11535: peptidase [K05366; EC 2.4.99.28, 3.4.16.4]
XB05_20485: penicillin-binding protein [K05515; EC 3.4.16.4]
XB05_20815: cell division protein [K03587; EC 3.4.16.4]

Modules complete in this genome
beta-Lactam resistance, Bla system (M00627)
